Toluene degradation - Chania multitudinisentens
KEGG pathway sfo00623
Organism: Chania multitudinisentens (Prokaryotes > Bacteria > Enterobacteria > Chania)
The steps and any description are KEGG's general ones. This genome's genes are matched to them by orthology.
Class: Metabolism > Xenobiotics biodegradation and metabolism

[Reactions]
  4-Methylcatechol => 3-Methyl-cis,cis-hexadienedioate. 4-Methylcatechol + Oxygen <=> 3-Methyl-cis,cis-hexadienedioate (R05299, EC 1.13.11.1). Catalysed by catechol 1,2-dioxygenase: Z042_01310.
  3-Methyl-cis,cis-hexadienedioate => 4-Methylmuconolactone. 4-Methylmuconolactone <=> 3-Methyl-cis,cis-hexadienedioate (R05300, EC 5.5.1.1). Catalysed by muconate cycloisomerase: Z042_01320.
  3-Methyl-cis,cis-hexadienedioate <=> 3-Methylmuconolactone (R09229, EC 5.5.1.1). Catalysed by muconate cycloisomerase: Z042_01320.
  3-Chloro-2-methyldienelactone => 3-Chloro-2-methylmaleylacetate. 3-Chloro-2-methyldienelactone + H2O <=> 3-Chloro-2-methylmaleylacetate (R09220, EC 3.1.1.45). Catalysed by carboxymethylenebutenolidase: Z042_13270.
  2-Chloro-5-methyl-cis-dienelactone => 2-Chloro-5-methylmaleylacetate. 2-Chloro-5-methyl-cis-dienelactone + H2O <=> 2-Chloro-5-methylmaleylacetate (R09222, EC 3.1.1.45). Catalysed by carboxymethylenebutenolidase: Z042_13270.
